One subsystem of EMBL GEMs Mycobacterium mantenii DSM 45255, a genome-scale metabolic model of Mycobacterium mantenii DSM 45255: 84 reactions and 98 genes.
The model file names no subsystems; reactions are grouped by the subsystem or pathway that their identifiers have in BiGG, VMH, KEGG or MetaCyc, so a group may be only a fragment of its pathway.

reaction | equation | compartment | EC | gene rule | PMID
2hh24dd hydratase | H2O + 2-Hydroxyhepta-2-4-dienedioate -> 2,4-Dihydroxyhept-2-enedioate | cytosol | - | WP_083094459.1 | -
2,4-dihydroxyhept-2-ene-1,7-dioic acid aldolase | 2,4-Dihydroxyhept-2-enedioate -> Pyruvate + Succinic semialdehyde | cytosol | 4.1.2.52 | WP_083094572.1 | -
Methylisocitrate lyase | Methylisocitrate <-> Pyruvate + Succinate | cytosol | 4.1.3.30 | WP_083095611.1 or WP_083096686.1 or WP_083096986.1 | -
Propanoyl-CoA: succinate CoA-transferase | Propanoyl-CoA + Succinate -> Propionate (n-C3:0) + Succinyl-CoA | cytosol | 2.8.3.1 | WP_083098492.1 | -
Acetate-CoA ligase (ADP-forming) | ATP + CoA + Propionate (n-C3:0) -> ADP + Phosphate + Propanoyl-CoA | cytosol | 6.2.1.13 | WP_083097145.1 | -
Methylmalonyl-CoA mutase | Succinyl-CoA -> (R)-Methylmalonyl-CoA | cytosol | 5.4.99.2 | WP_083093315.1 or (WP_083093844.1 and WP_083093846.1) or (WP_083097538.1 and WP_083097540.1) | -
Methylmalonyl-CoA epimerase | (R)-Methylmalonyl-CoA <-> (S)-Methylmalonyl-CoA | cytosol | 5.1.99.1 | WP_083093611.1 or WP_083094302.1 | -
3-hydroxycinnamate hydroxylase | 3-hydroxycinnamic acid + H+ + NADH + O2 -> 2,3-dihydroxicinnamic acid + H2O + NAD+ | cytosol | 1.14.13.127 | WP_083093809.1 | -
2,3-dihydroxycinnamate 1,2-dioxygenase | 2,3-dihydroxicinnamic acid + O2 -> H+ + 2-hydroxy-6-ketononatrienedioate | cytosol | 1.13.11.16 | WP_083093808.1 | -
2-hydroxy-6-ketononotrienedioate hydrolase | H2O + 2-hydroxy-6-ketononatrienedioate -> Fumarate + H+ + 2-Oxopent-4-enoate | cytosol | 3.7.1.14 | WP_083095430.1 | -
2-oxopent-4-enoate hydratase | H2O + 2-Oxopent-4-enoate -> 4-Hydroxy-2-oxopentanoate | cytosol | 4.2.1.80 | WP_083094459.1 or WP_083095462.1 | -
4-hydroxy-2-oxopentanoate aldolase | 4-Hydroxy-2-oxopentanoate -> Acetaldehyde + Pyruvate | cytosol | 4.1.3.39 | WP_083095464.1 | -
Aldehyde dehydrogenase (acetaldehyde, NAD) | Acetaldehyde + H2O + NAD+ -> Acetate + 2 H+ + NADH | cytosol | 1.2.1.5 | WP_083092659.1 or WP_083094465.1 or WP_083094501.1 or WP_083094624.1 or WP_083095005.1 or WP_083096111.1 or (WP_083093951.1 and WP_083099681.1) or (WP_083094505.1 and WP_083096111.1) | -
Aldehyde dehydrogenase (acetaldehyde, NADP) | Acetaldehyde + H2O + NADP+ -> Acetate + 2 H+ + NADPH | cytosol | 1.2.1.5 | WP_083095005.1 | -
3-(3-hydroxy-phenyl)propionate hydroxylase | 3-(3-hydroxy-phenyl)propionate + H+ + NADH + O2 -> 3-(2,3-Dihydroxyphenyl)propanoate + H2O + NAD+ | cytosol | 1.14.13.127 | WP_083093809.1 | -
2,3-dihydroxypheylpropionate 1,2-dioxygenase | 3-(2,3-Dihydroxyphenyl)propanoate + O2 -> H+ + 2-Hydroxy-6-oxonona-2,4-diene-1,9-dioate | cytosol | 1.13.11.16 | WP_083093808.1 | -
2-hydroxy-6-ketonona-2,4-dienedioic acid hydrolase | H2O + 2-Hydroxy-6-oxonona-2,4-diene-1,9-dioate -> H+ + 2-Oxopent-4-enoate + Succinate | cytosol | 3.7.1.14 | WP_083095430.1 | -
5-dehydro-D-gluconate reductase | 5-Dehydro-D-gluconate + H+ + NADPH <-> D-Gluconate + NADP+ | cytosol | 1.1.1.69 | WP_083094855.1 or WP_083097200.1 | -
Gluconokinase | ATP + D-Gluconate -> 6-Phospho-D-gluconate + ADP + H+ | cytosol | 2.7.1.12 | WP_083092239.1 | -
N-acetylmuramate 6-phosphate hydrolase | N-acetylmuramate 6-phosphate + H2O -> N-Acetyl-D-glucosamine 6-phosphate + D-Lactate | cytosol | 4.2.1.126 | WP_083092931.1 | -
N-acetylglucosamine-6-phosphate deacetylase | N-Acetyl-D-glucosamine 6-phosphate + H2O -> Acetate + D-Glucosamine 6-phosphate | cytosol | 3.5.1.25 | WP_083098819.1 | -
N-acetylmannosamine 6-phosphate epimerase | N-Acetyl-D-mannosamine 6-phosphate <-> N-Acetyl-D-glucosamine 6-phosphate | cytosol | 5.1.3.9 | - | -
N-Acetylneuraminate lyase | N-Acetylneuraminate -> N-Acetyl-D-mannosamine + Pyruvate | cytosol | 4.1.3.3 | - | -
N-acetyl-D-mannosamine kinase | N-Acetyl-D-mannosamine + ATP -> N-Acetyl-D-mannosamine 6-phosphate + ADP + H+ | cytosol | 2.7.1.60 | - | -
Alcohol dehydrogenase (glycerol) | D-Glyceraldehyde + H+ + NADH <-> Glycerol + NAD+ | cytosol | 1.1.1.72 | WP_083093958.1 or WP_083094241.1 or WP_083098665.1 | -
Glycerol kinase | ATP + Glycerol -> ADP + Glycerol 3-phosphate + H+ | cytosol | 2.7.1.30 | WP_083095629.1 | -
Glycerol-3-phosphatase | Glycerol 3-phosphate + H2O -> Glycerol + Phosphate | cytosol | 3.1.3.21 | WP_083092630.1 or WP_083097229.1 | -
Aldehyde dehydrogenase (phenylacetaldehyde, NAD) | H2O + NAD+ + Phenylacetaldehyde <-> 2 H+ + NADH + Phenylacetic acid | cytosol | 1.2.1.5 | WP_083092866.1 or WP_083095583.1 or WP_083098268.1 | -
Aldehyde dehydrogenase (propanal, NADP) | H2O + NADP+ + Propanal -> 2 H+ + NADPH + Propionate (n-C3:0) | cytosol | - | WP_083095005.1 | -
Aldehyde dehydrogenase (butanal, NAD) | Butanal + H2O + NAD+ -> Butyrate (n-C4:0) + 2 H+ + NADH | cytosol | - | WP_083092659.1 | -
L-arabinose isomerase | L-Arabinose <-> L-Ribulose | cytosol | 5.3.1.4 | - | -
L-ribulokinase (L-ribulose) | ATP + L-Ribulose -> ADP + H+ + L-Ribulose 5-phosphate | cytosol | 2.7.1.16 | - | -
L-ribulose-phosphate 4-epimerase | L-Ribulose 5-phosphate <-> D-Xylulose 5-phosphate | cytosol | 5.1.3.4 | WP_083095208.1 | -
Arginine deiminase | L-Arginine + H2O -> L-Citrulline + Ammonium | cytosol | 3.5.3.6 | WP_083097929.1 or WP_083099913.1 | -
3,5-cyclic-nucleotide phosphodiesterase | H2O + Cyclic diguanosine monophosphate -> H+ + 5-Phosphoguanylyl(3->5)guanosine | cytosol | - | WP_067913133.1 or WP_083093963.1 or WP_083097848.1 or WP_083097938.1 | -
Galactokinase | ATP + D-Galactose <-> ADP + Alpha-D-Galactose 1-phosphate + H+ | cytosol | 2.7.1.6 | WP_067834235.1 or WP_083093206.1 | -
Glucarate dehydratase | D-Glucarate -> 5-Dehydro-4-deoxy-D-glucarate + H2O | cytosol | 4.2.1.40 | - | -
5-dehydro-4-deoxyglucarate aldolase | 5-Dehydro-4-deoxy-D-glucarate -> 2-Hydroxy-3-oxopropanoate + Pyruvate | cytosol | 4.1.2.20 | WP_083094598.1 | -
Hydroxypyruvate isomerase | Hydroxypyruvate <-> 2-Hydroxy-3-oxopropanoate | cytosol | 5.3.1.22 | - | -
Tartronate semialdehyde reductase | 2-Hydroxy-3-oxopropanoate + H+ + NADH <-> (R)-Glycerate + NAD+ | cytosol | 1.1.1.60 | WP_083093699.1 | -
Glucuronate isomerase (D-glucuronate) | D-Glucuronate <-> D-Fructuronate | cytosol | 5.3.1.12 | - | -
Mannonate oxidoreductase | D-Mannonate + NAD+ <-> D-Fructuronate + H+ + NADH | cytosol | 1.1.1.57 | WP_083096816.1 or WP_083096819.1 or WP_083099848.1 | -
Hydroxypyruvate reductase (NADH) | H+ + Hydroxypyruvate + NADH -> (R)-Glycerate + NAD+ | cytosol | 1.1.1.81 | WP_083095607.1 | -
Ketoinositol reductase | Myo-Inositol + NADP+ <-> H+ + NADPH + 2-Inosose | cytosol | - | WP_083094435.1 | -
B-galactosidase | H2O + Lactose -> D-Galactose + D-Glucose | periplasm | 3.2.1.23 | - | -
Lactaldehyde dehydrogenase | H2O + L-Lactaldehyde + NAD+ -> 2 H+ + L-Lactate + NADH | cytosol | 1.2.1.22 | WP_083092659.1 or WP_083094501.1 or WP_083095005.1 or WP_083096027.1 or WP_083098665.1 | -
Lacaldehyde reductase (S-propane-1,2-diol forming) | H+ + L-Lactaldehyde + NADH <-> (S)-Propane-1,2-diol + NAD+ | cytosol | 1.1.1.77 | WP_083096111.1 | -
2-methylcitrate dehydratase | 2-Methylcitrate -> Cis-2-Methylaconitate + H2O | cytosol | 4.2.1.79 | WP_083094701.1 or WP_083095610.1 | -
2-methylisocitrate dehydratase | Cis-2-Methylaconitate + H2O <-> Methylisocitrate | cytosol | 4.2.1.99 | WP_083099172.1 | -
D-mannonate hydrolyase | D-Mannonate -> 2-Dehydro-3-deoxy-D-gluconate + H2O | cytosol | 4.2.1.8 | - | -
Phosphoglycolate phosphatase | 2-Phosphoglycolate + H2O -> Glycolate + Phosphate | cytosol | 3.1.3.18 | WP_083095521.1 or WP_083099221.1 | -
Glycolate oxidase | Glycolate + Ubiquinone-8 -> Glyoxylate + Ubiquinol-8 | cytosol | - | WP_083099480.1 | -
Glycolate oxidase | Glycolate + Menaquinone 8 -> Glyoxylate + Menaquinol 8 | cytosol | - | WP_083099480.1 | -
Glycolate oxidase | 2-Demethylmenaquinone 8 + Glycolate -> 2-Demethylmenaquinol 8 + Glyoxylate | cytosol | - | WP_083099480.1 | -
Phosphomannomutase | D-Mannose 1-phosphate <-> D-Mannose 6-phosphate | cytosol | 5.4.2.8 | WP_083093458.1 or WP_083097872.1 | -
Mannose-6-phosphate isomerase | D-Mannose 6-phosphate <-> D-Fructose 6-phosphate | cytosol | 5.3.1.8 | WP_083097868.1 or WP_083099418.1 | -
D-fructose 6-phosphate phosphatase | D-Fructose 6-phosphate + H2O -> D-Fructose + Phosphate | cytosol | - | WP_083092630.1 or WP_083097229.1 | -
Hexokinase (D-fructose:ATP) | ATP + D-Fructose -> ADP + D-Fructose 6-phosphate + H+ | cytosol | 2.7.1.4 | WP_083096814.1 | -
Mannose 6-phosphate phosphatase | H2O + D-Mannose 6-phosphate -> D-Mannose + Phosphate | cytosol | - | WP_083092630.1 or WP_083094030.1 or WP_083097229.1 | -
Hexokinase (D-mannose:ATP) | ATP + D-Mannose -> ADP + H+ + D-Mannose 6-phosphate | cytosol | 2.7.1.7 | - | -
Phosphopentomutase 2 (deoxyribose) | 2-Deoxy-D-ribose 1-phosphate <-> 2-Deoxy-D-ribose 5-phosphate | cytosol | 5.4.2.7 | - | -
Deoxyribose-phosphate aldolase | 2-Deoxy-D-ribose 5-phosphate -> Acetaldehyde + Glyceraldehyde 3-phosphate | cytosol | 4.1.2.4 | WP_083095021.1 | -
Taurine dioxygenase | 2-Oxoglutarate + O2 + Taurine -> Aminoacetaldehyde + CO2 + H+ + Sulfite + Succinate | cytosol | 1.14.11.17 | WP_083093531.1 | -
UDPglucose 4-epimerase | UDPglucose <-> UDPgalactose | cytosol | 5.1.3.2 | WP_083092297.1 or WP_083094710.1 or WP_083095041.1 or WP_083095069.1 or WP_083095634.1 or WP_083097437.1 or WP_083097528.1 or WP_083099020.1 | -
3-methyl-2-oxopentanoate dehydrogenase (ferredoxin) | (S)-3-Methyl-2-oxopentanoate + CoA + Ferredoxin (oxidized form 4:2) <-> CO2 + H+ + 2-Methylbutanoyl-CoA + Ferredoxin (reduced form 4:2) | cytosol | - | - | -
Xylose isomerase | D-Xylose <-> D-Xylulose | cytosol | 5.3.1.5 | - | -
Xylulokinase | ATP + D-Xylulose -> ADP + H+ + D-Xylulose 5-phosphate | cytosol | 2.7.1.17 | WP_083093561.1 or WP_083099846.1 | -
Amylomaltase (maltotriose) | Maltose + Maltotriose -> D-Glucose + Maltotetraose | cytosol | 2.4.1.25 | WP_083097779.1 or WP_083099041.1 | -
Amylomaltase (maltotetraose) | Maltose + Maltotetraose -> D-Glucose + Maltopentaose | cytosol | 2.4.1.25 | WP_083097779.1 or WP_083099041.1 | -
Amylomaltase (maltopentaose) | Maltose + Maltopentaose -> D-Glucose + Maltohexaose | cytosol | 2.4.1.25 | WP_083097779.1 or WP_083099041.1 | -
Amylomaltase (maltohexaose) | Maltose + Maltohexaose -> D-Glucose + Maltoheptaose | cytosol | 2.4.1.25 | WP_083097779.1 or WP_083099041.1 | -
Maltodextrin glucosidase (maltopentaose) | H2O + Maltopentaose -> D-Glucose + Maltotetraose | cytosol | 3.2.1.74 | - | -
Maltodextrin glucosidase (maltotetraose) | H2O + Maltotetraose -> D-Glucose + Maltotriose | cytosol | - | WP_083096604.1 | -
Maltodextrin glucosidase (maltotriose) | H2O + Maltotriose -> D-Glucose + Maltose | cytosol | 3.2.1.20 | WP_083096604.1 | -
Maltose trehalose isomerase | Trehalose <-> Maltose | cytosol | 5.4.99.16 | WP_083094661.1 or WP_083094762.1 | -
Maltodextrin phosphorylase (maltopentaose) | Maltopentaose + Phosphate <-> D-Glucose 1-phosphate + Maltotetraose | cytosol | 2.4.1.1 | - | -
Phosphoglucomutase | D-Glucose 1-phosphate <-> D-Glucose 6-phosphate | cytosol | 5.4.2.5 | WP_083093119.1 or WP_083095521.1 | -
Alpha,alpha-trehalose-phosphate synthase (UDP-forming) | D-Glucose 6-phosphate + UDPglucose -> H+ + Alpha,alpha'-Trehalose 6-phosphate + UDP | cytosol | 2.4.1.15 | WP_083095498.1 | -
Trehalose-6-phosphate hydrolase | H2O + Alpha,alpha'-Trehalose 6-phosphate -> D-Glucose 6-phosphate + D-Glucose | cytosol | 3.2.1.93 | WP_083094298.1 | -
Trehalose-phosphatase | H2O + Alpha,alpha'-Trehalose 6-phosphate -> Phosphate + Trehalose | cytosol | 3.1.3.12 | WP_083092384.1 and WP_083100017.1 | -
Formyl-CoA Transferase | Formyl-CoA + Oxalate <-> Formate + Oxalyl-CoA | cytosol | 2.8.3.16 | WP_083095881.1 or WP_083098601.1 | -
Oxalyl-CoA decarboxylase | H+ + Oxalyl-CoA -> CO2 + Formyl-CoA | cytosol | 4.1.1.8 | WP_083094666.1 or WP_083094672.1 | -
Ribose 5-phosphate phosphatase | H2O + Alpha-D-Ribose 5-phosphate -> Phosphate + D-Ribose | cytosol | - | WP_083092630.1 or WP_083097229.1 | -
Ribokinase | ATP + D-Ribose -> ADP + H+ + Alpha-D-Ribose 5-phosphate | cytosol | 2.7.1.15 | WP_083096990.1 | -

Subsystem: Alternate Carbon Metabolism